L-arginine biosynthesis in Priestia filamentosa

Class: Amino-acid biosynthesis. Proteins placed by automatic annotation (unreviewed entries).

Sub-pathway: N(2)-acetyl-L-ornithine from L-glutamate
Step 1 of 4: amino-acid N-acetyltransferase (EC 2.3.1.1); glutamate N-acetyltransferase (EC 2.3.1.35). Genes: argJ (BEH_03715, A0A1X7FI96)
  L-glutamate + acetyl-CoA = N-acetyl-L-glutamate + CoA + H(+) [RHEA:24292]
  N(2)-acetyl-L-ornithine + L-glutamate = N-acetyl-L-glutamate + L-ornithine [RHEA:15349]
Step 2 of 4: acetylglutamate kinase (EC 2.7.2.8). Genes: argB (BEH_03720, A0A0H4KPV0)
  N-acetyl-L-glutamate + ATP = N-acetyl-L-glutamyl 5-phosphate + ADP [RHEA:14629]
Step 3 of 4: N-acetyl-gamma-glutamyl-phosphate reductase (EC 1.2.1.38). Genes: argC (BEH_03710, A0A0H4KN06)
  N-acetyl-L-glutamate 5-semialdehyde + phosphate + NADP(+) = N-acetyl-L-glutamyl 5-phosphate + NADPH + H(+) [RHEA:21588]
Step 4 of 4: acetylornithine transaminase (EC 2.6.1.11). Genes: argD (BEH_03725, A0A1X7FIS2)
  N(2)-acetyl-L-ornithine + 2-oxoglutarate = N-acetyl-L-glutamate 5-semialdehyde + L-glutamate [RHEA:18049]

Sub-pathway: carbamoyl phosphate from bicarbonate
Step 1 of 1: carbamoyl-phosphate synthase (glutamine-hydrolyzing) (EC 6.3.5.5). Genes: carA (BEH_18510, A0A1X7D4R1), carA (BEH_03730, A0A1X7FIE8)
  hydrogencarbonate + L-glutamine + 2 ATP + H2O = carbamoyl phosphate + L-glutamate + 2 ADP + phosphate + 2 H(+) [RHEA:18633]
  L-glutamine + H2O = L-glutamate + NH4(+) [RHEA:15889]
Step 1 of 1: carbamoyl-phosphate synthase (glutamine-hydrolyzing) (EC 6.3.5.5); carbamoyl-phosphate synthase (ammonia) (EC 6.3.4.16). Genes: carB (BEH_18505, A0A1X7D4L3), carB (BEH_03735, A0A1X7FJR6)
  hydrogencarbonate + L-glutamine + 2 ATP + H2O = carbamoyl phosphate + L-glutamate + 2 ADP + phosphate + 2 H(+) [RHEA:18633]
  hydrogencarbonate + NH4(+) + 2 ATP = carbamoyl phosphate + 2 ADP + phosphate + 2 H(+) [RHEA:18029]

Sub-pathway: L-arginine from L-ornithine and carbamoyl phosphate
Step 2 of 3: argininosuccinate synthase (EC 6.3.4.5). Genes: argG (BEH_21235, A0A0H4KLE2)
  L-citrulline + L-aspartate + ATP = 2-(N(omega)-L-arginino)succinate + AMP + diphosphate + H(+) [RHEA:10932]
Step 3 of 3: argininosuccinate lyase (EC 4.3.2.1). Genes: argH (BEH_21230, A0A1X7CRA2)
  2-(N(omega)-L-arginino)succinate = fumarate + L-arginine [RHEA:24020]

Not placed at a step:
Other members. Genes: argR (BEH_19505, A0A0H4KMJ8)
